Hypericibacter-adhaerens (paromita98/RECONSTRUCTION-OF-GENOME-SCALE-METABOLIC-MODEL): plasmalogen biosynthesis I (aerobic)
Organism: Hypericibacter adhaerens
22 reactions and 1 gene.

reaction | equation | compartment | EC | gene rule | PMID
rxn00751_c0: ATP:choline phosphotransferase | Choline + ATP => H+ + ADP + Phosphocholine | cytosol | 2.7.1.32 | NZ_CP042582_1_601914_600991 | -
rxn01071_c0: ATP:ethanolamine O-phosphotransferase | ATP + Aminoethanol => H+ + ADP + Phosphoethanolamine | cytosol | 2.7.1.82 | NZ_CP042582_1_601914_600991 | -
rxn02410_c0: 1-Palmitoylglycerol-3-phosphate:NADP+ oxidoreductase | NADP + 1-Palmitoylglycerol 3-phosphate <=> NADPH + Palmitoylglycerone phosphate | cytosol | 1.1.1.101 | - | -
rxn05919_c0: Acyl-CoA:glycerone-phosphate O-acyltransferase | Glycerone-phosphate + Acyl-CoA => CoA + Acylglycerone phosphate | cytosol | 2.3.1.42 | - | -
rxn06141_c0: Acyl-CoA:2-acyl-sn-glycerol-3-phosphate O-acyltransferase | Acyl-CoA + 2-Acyl-sn-glycerol 3-phosphate => H+ + CoA + 1,2-diacyl-sn-glycerol 3-phosphate | cytosol | 2.3.1.51 | - | -
rxn06663_c0: rxn06663 | NADP + 1-Alkyl-sn-glycero-3-phosphate <=> H+ + NADPH + O-Alkylglycerone phosphate | cytosol | 1.1.1.101 | - | -
rxn08083_c0: 1-tetradecanoyl-sn-glycerol 3-phosphate O-acyltransferase (n-C12:0) | H+ + Dodecanoyl-ACP + 1-dodecanoyl-sn-glycerol 3-phosphate => ACP + 1,2-didodecanoyl-sn-glycerol 3-phosphate | cytosol | 2.3.1.51 | - | -
rxn08084_c0: 1-tetradecanoyl-sn-glycerol 3-phosphate O-acyltransferase (n-C14:0) | H+ + Myristoyl-ACP + 1-tetradecanoyl-sn-glycerol 3-phosphate <=> ACP + 1,2-ditetradecanoyl-sn-glycerol 3-phosphate | cytosol | 2.3.1.51 | - | -
rxn08085_c0: 1-tetradec-7-enoyl-sn-glycerol 3-phosphate O-acyltransferase (n-C14:1) | Tetradecenoyl-ACP + 1-tetradec-7-enoyl-sn-glycerol 3-phosphate => ACP + 1,2-ditetradec-7-enoyl-sn-glycerol 3-phosphate | cytosol | 2.3.1.51 | - | -
rxn08086_c0: 1-hexadecanoyl-sn-glycerol 3-phosphate O-acyltransferase (n-C16:0) | Palmitoyl-ACP + 1-hexadecanoyl-sn-glycerol 3-phosphate => ACP + 1,2-dihexadecanoyl-sn-glycerol 3-phosphate | cytosol | 2.3.1.51 | - | -
rxn08087_c0: 1-hexadec-7-enoyl-sn-glycerol 3-phosphate O-acyltransferase (n-C16:1) | Hexadecenoyl-ACP + 1-hexadec-9-enoyl-sn-glycerol 3-phosphate => ACP + 1,2-dihexadec-9-enoyl-sn-glycerol 3-phosphate | cytosol | 2.3.1.51 | - | -
rxn08088_c0: 1-octadecanoyl-sn-glycerol 3-phosphate O-acyltransferase (n-C18:0) | H+ + Octadecanoyl-ACP + 1-octadecanoyl-sn-glycerol 3-phosphate => ACP + 1,2-dioctadecanoyl-sn-glycerol 3-phosphate | cytosol | 2.3.1.51 | - | -
rxn08089_c0: 1-octadec-7-enoyl-sn-glycerol 3-phosphate O-acyltransferase (n-C18:1) | Octadecenoyl-ACP + 1-octadec-11-enoyl-sn-glycerol 3-phosphate => ACP + 1,2-dioctadec-11-enoyl-sn-glycerol 3-phosphate | cytosol | 2.3.1.51 | - | -
rxn10211_c0: palmitoyl-1-acylglycerol-3-phosphate O-acyltransferase | Palmitoyl-CoA + 1-hexadecanoyl-sn-glycerol 3-phosphate => CoA + 1,2-dihexadecanoyl-sn-glycerol 3-phosphate | cytosol | 2.3.1.51 | - | -
rxn10212_c0: myristoyl-1-acylglycerol-3-phosphate O-acyltransferase | H+ + Myristoyl-CoA + 1-tetradecanoyl-sn-glycerol 3-phosphate => CoA + 1,2-ditetradecanoyl-sn-glycerol 3-phosphate | cytosol | 2.3.1.51 | - | -
rxn10213_c0: stearoyl-1-acylglycerol-3-phosphate O-acyltransferase | H+ + strcoa + 1-octadecanoyl-sn-glycerol 3-phosphate => CoA + 1,2-dioctadecanoyl-sn-glycerol 3-phosphate | cytosol | 2.3.1.51 | - | -
rxn10214_c0: isoheptadecanoyl-1-acylglycerol-3-phosphate O-acyltransferase | fa11coa + 1-isoheptadecanoyl-sn-glycerol 3-phosphate => H+ + CoA + 1,2-diisoheptadecanoyl-sn-glycerol 3-phosphate | cytosol | 2.3.1.51 | - | -
rxn10215_c0: anteisoheptadecanoyl-1-acylglycerol-3-phosphate O-acyltransferase | fa12coa + 1-anteisoheptadecanoyl-sn-glycerol 3-phosphate => H+ + CoA + 1,2-dianteisoheptadecanoyl-sn-glycerol 3-phosphate | cytosol | 2.3.1.51 | - | -
rxn10216_c0: isotetradecanoyl-1-acylglycerol-3-phosphate O-acyltransferase | fa1coa + 1-isotetradecanoyl-sn-glycerol 3-phosphate => H+ + CoA + 1,2-diisotetradecanoyl-sn-glycerol 3-phosphate | cytosol | 2.3.1.51 | - | -
rxn10217_c0: isopentadecanoyl-1-acylglycerol-3-phosphate O-acyltransferase | fa3coa + 1-isopentadecanoyl-sn-glycerol 3-phosphate => H+ + CoA + 1,2-diisopentadecanoyl-sn-glycerol 3-phosphate | cytosol | 2.3.1.51 | - | -
rxn10218_c0: anteisopentadecanoyl-1-acylglycerol-3-phosphate O-acyltransferase | fa4coa + 1-anteisopentadecanoyl-sn-glycerol 3-phosphate => H+ + CoA + 1,2-dianteisopentadecanoyl-sn-glycerol 3-phosphate | cytosol | 2.3.1.51 | - | -
rxn10219_c0: isohexadecanoyl-1-acylglycerol-3-phosphate O-acyltransferase | fa6coa + 1-isohexadecanoyl-sn-glycerol 3-phosphate => H+ + CoA + 1,2-diisohexadecanoyl-sn-glycerol 3-phosphate | cytosol | 2.3.1.51 | - | -